Folate biosynthesis in Pseudomonas juntendi
Subsystem of 2666183.42 (emmamglass/ProbioticsAndWomensHealth), a genome-scale metabolic model of Pseudomonas juntendi. It holds 16 reactions and 23 genes.
The model file names no subsystems; reactions are grouped by the subsystem or pathway that their identifiers have in BiGG, VMH, KEGG or MetaCyc, so a group may be only a fragment of its pathway.
Gene identifiers with a prefix, such as ppf:Pput_3888, appear to be sequence matches in KEGG and can belong to other species.

- H2O + GTP -> Formamidopyrimidine nucleoside triphosphate + H+ in the cytosol. Gtp 8,9-Hydrolase (EC 3.5.4.16), encoded by ppf:Pput_3888 or ruk:A4V00_00365 or ppud:DW66_5784 or ppu:PP_2512.
- H2O + Formamidopyrimidine nucleoside triphosphate <-> 2,5-Diaminopyrimidine nucleoside triphosphate + Formate + H+ in the cytosol. Formamidopyrimidine Nucleoside Triphosphate Amidohydrolase (EC 3.5.4.16), encoded by ppf:Pput_3888 or ruk:A4V00_00365 or ppud:DW66_5784 or ppu:PP_2512.
- 2,5-Diaminopyrimidine nucleoside triphosphate <-> 2,5-Diamino-6-(5'-triphosphoryl-3',4'-trihydroxy-2'-oxopentyl)- amino-4-oxopyrimidine in the cytosol. 2,5-Diaminopyrimidine Nucleoside Triphosphate Mutase (EC 3.5.4.16), encoded by ppf:Pput_3888 or ruk:A4V00_00365 or ppud:DW66_5784 or ppu:PP_2512.
- 2,5-Diamino-6-(5'-triphosphoryl-3',4'-trihydroxy-2'-oxopentyl)- amino-4-oxopyrimidine -> 7,8-Dihydroneopterin 3'-triphosphate + H2O in the cytosol. 2-Amino-4-Hydroxy-6-(Erythro-1,2,3-Trihydroxypropyl) Dihydropteridine Triphosphate Hydrolase (EC 3.5.4.16), encoded by ppf:Pput_3888 or ruk:A4V00_00365 or ppud:DW66_5784 or ppu:PP_2512.
- 3 H2O + 7,8-Dihydroneopterin 3'-triphosphate -> 3 Phosphate + 2 H+ + Dihydroneopterin in the cytosol. 2-Amino-4-Hydroxy-6-(Erythro-1,2,3-Trihydroxypropyl) Dihydropteridine Triphosphate Phosphohydrolase (Alkaline Optimum) (EC 3.1.3.1), encoded by llm:llmg_1854 or psos:POS17_2302.
- Dihydroneopterin <-> Glycolaldehyde + 6-hydroxymethyl dihydropterin in the cytosol. Dihydroneopterin Aldolase (EC 4.1.2.25), encoded by ppw:PputW619_4810.
- 6-hydroxymethyl dihydropterin + ABEE <-> H2O + Dihydropteroate in the cytosol. 2-Amino-4-hydroxy-6-hydroxymethyl-7,8-dihydropteridine:4- (EC 2.5.1.15), encoded by ebc:C2U52_01340 or pmon:X969_22520 or koe:A225_NDM1p0130 or ecoo:ECRM13514_5838 or eun:pUMNK88_135 or kpm:KPHS_p300670.
- ATP + L-Glutamate + Dihydropteroate -> ADP + Phosphate + H+ + Dihydrofolate in the cytosol. 7,8-dihydrofolate synthetase (EC 6.3.2.12, 6.3.2.17), encoded by ppt:PPS_1584.
- ATP + 6-hydroxymethyl dihydropterin <-> AMP + 2 H+ + 2-Amino-4-hydroxy-6-hydroxymethyl-7-8-dihydropteridinediphosphate in the cytosol. 2-amino-4-hydroxy-6-hydroxymethyldihydropteridine diphosphokinase (EC 2.7.6.3), encoded by ppg:PputGB1_4697 or ppuh:B479_02445.
- ABEE + 2-Amino-4-hydroxy-6-hydroxymethyl-7-8-dihydropteridinediphosphate -> Dihydropteroate + PPi in the cytosol. (2-amino-4-hydroxy-7,8-dihydropteridin-6-yl)methyl-diphosphate:4-aminobenzoate 2-amino-4-hydroxydihydropteridine-6-methenyltransferase (EC 2.5.1.15), encoded by ebc:C2U52_01340 or pmon:X969_22520 or koe:A225_NDM1p0130 or ecoo:ECRM13514_5838 or eun:pUMNK88_135 or kpm:KPHS_p300670.
- 7,8-Dihydroneopterin 3'-triphosphate <-> 6-Pyruvoyltetrahydropterin + Triphosphate in the cytosol. 2-Amino-4-Hydroxy-6-(Erythro-1,2,3-Trihydroxypropyl) Dihydropteridine Triphosphate Lyase (EC 4.2.3.12), encoded by ppt:PPS_1923.
- H2O + 7,8-Dihydroneopterin 3'-triphosphate <-> 2-amino-4-oxo-3,4,5,6,7,8-hexahydropteridine-6-carboxylate + H+ + Acetaldehyde + Triphosphate in the cytosol. 7,8-Dihydroneopterin 3'-Triphosphate Acetaldehyde-Lyase (6-Carboxy-5,6,7,8-Tetrahydropterin And Triphosphate-Forming) (EC 4.1.2.50), encoded by ppt:PPS_1923.
- L-Glutamine + Chorismate <-> ADC + L-Glutamate in the cytosol. Aminodeoxychorismate Synthase (EC 2.6.1.85), encoded by ppg:PputGB1_1930.
- ADC -> Pyruvate + H+ + ABEE in the cytosol. Aminodeoxychorismate Lyase (EC 4.1.3.38), encoded by ppg:PputGB1_1493.
- 2-amino-4-oxo-4,7-dihydro-3H-pyrrolo[2,3-d]pyrimidine-5-carboxylate + ATP + NH3 -> 7-Cyano-7-deazaguanine + H2O + ADP + Phosphate + H+ in the cytosol. 7-carboxy-7-carbaguanine:ammonia ligase (ADP-forming) (EC 6.3.4.20), encoded by ppw:PputW619_3989.
- H2O + GTP -> 8-amino-2,12,12-trihydroxy-4,4a,5a,6,9,10,11,11a,12,12a-decahydro-[1,3,2]dioxaphosphinino[4',5':5,6]pyrano[3,2-g]pteridine 2-oxide + PPi + H+ in the cytosol. Molybdenum Cofactor Biosynthesis Protein 1 (EC 4.1.99.18), encoded by mmil:sm9_2180 or ppf:Pput_3791 or ppb:PPUBIRD1_1300.

Genes: ebc:C2U52_01340, pmon:X969_22520, koe:A225_NDM1p0130, ecoo:ECRM13514_5838, eun:pUMNK88_135, kpm:KPHS_p300670, ppf:Pput_3888, ruk:A4V00_00365, ppud:DW66_5784, ppu:PP_2512, ppw:PputW619_4810, llm:llmg_1854, psos:POS17_2302, ppg:PputGB1_1930, ppg:PputGB1_4697, ppuh:B479_02445, ppw:PputW619_3989, ppg:PputGB1_1493, mmil:sm9_2180, ppf:Pput_3791, ppb:PPUBIRD1_1300, ppt:PPS_1923, ppt:PPS_1584